Organism: Melghirimyces thermohalophilus. Proteins placed by automatic annotation (unreviewed entries).

Sub-pathway: sulfite from sulfate
Step 1 of 3: sulfate adenylyltransferase (EC 2.7.7.4). Genes: sat (SAMN04488112_10674, A0A1G6KN28), sat (SAMN04488112_11031, A0A1G6MKL7)
  sulfate + ATP + H(+) = adenosine 5'-phosphosulfate + diphosphate [RHEA:18133]
Step 2 of 3: adenylyl-sulfate kinase (EC 2.7.1.25). Genes: cysC (SAMN04488112_11032, A0A1G6MLC3)
  adenosine 5'-phosphosulfate + ATP = 3'-phosphoadenylyl sulfate + ADP + H(+) [RHEA:24152]

Pathway: hydrogen sulfide biosynthesis (sulfur metabolism) in Melghirimyces thermohalophilus.
